DTDP-L-rhamnose biosynthesis in Flaviflexus ciconiae

Class: Carbohydrate biosynthesis. Proteins placed by automatic annotation (unreviewed entries).

Other members. Genes: rfbD (EJ997_00285, A0A3S9PUG6)
